beta-Alanine metabolism - Thalassobaculum sp. OXR-137
KEGG pathway thar00410
Organism: Thalassobaculum sp. OXR-137 (Prokaryotes > Bacteria > Alphaproteobacteria > Thalassobaculum)
The steps and any description are KEGG's general ones. This genome's genes are matched to them by orthology.
Class: Metabolism > Metabolism of other amino acids

Pyrimidine degradation, uracil => beta-alanine, thymine => 3-aminoisobutanoate (module M00046, complete in this genome):
1) Uracil <=> 5,6-Dihydrouracil. 5,6-Dihydrouracil + NAD+ <=> Uracil + NADH + H+ (R00977, EC 1.3.1.1). Catalysed by dihydropyrimidine dehydrogenase (NAD+) subunit PreT: T8K17_16900; dihydropyrimidine dehydrogenase (NAD+) subunit PreA: preA (T8K17_16905).
2) 5,6-Dihydrouracil <=> 3-Ureidopropionate. 5,6-Dihydrouracil + H2O <=> 3-Ureidopropionate (R02269, EC 3.5.2.2). Catalysed by dihydropyrimidinase: hydA (T8K17_13545), T8K17_15580, hydA (T8K17_16940).
3) 3-Ureidopropionate <=> beta-Alanine. 3-Ureidopropionate + H2O <=> beta-Alanine + CO2 + Ammonia (R00905, EC 3.5.1.6). Catalysed by beta-ureidopropionase / N-carbamoyl-L-amino-acid hydrolase: T8K17_00330, T8K17_12770, T8K17_14610, T8K17_16935.
4) New starting compound: Thymine => (R)-5,6-Dihydrothymine. (R)-5,6-Dihydrothymine + NAD+ <=> Thymine + NADH + H+ (R11026, EC 1.3.1.1). Catalysed by dihydropyrimidine dehydrogenase (NAD+) subunit PreT: T8K17_16900; dihydropyrimidine dehydrogenase (NAD+) subunit PreA: preA.
5) (R)-5,6-Dihydrothymine => (R)-3-Ureidoisobutyrate. (R)-5,6-Dihydrothymine + H2O <=> (R)-3-Ureidoisobutyrate (R03055, EC 3.5.2.2). Catalysed by dihydropyrimidinase: hydA, T8K17_15580.
6) (R)-3-Ureidoisobutyrate => (R)-3-Amino-2-methylpropanoate. (R)-3-Ureidoisobutyrate + H2O <=> (R)-3-Amino-2-methylpropanoate + CO2 + Ammonia (R04666, EC 3.5.1.6). Catalysed by beta-ureidopropionase / N-carbamoyl-L-amino-acid hydrolase: T8K17_00330, T8K17_12770, T8K17_14610, T8K17_16935.

Further reactions:
* Propenoyl-CoA <=> 3-Hydroxypropionyl-CoA. 3-Hydroxypropionyl-CoA <=> Propenoyl-CoA + H2O (R03045, EC 4.2.1.17). Catalysed by enoyl-CoA hydratase: T8K17_04230.
* 3-Oxopropanoate <=> beta-Alanine. L-Alanine + 3-Oxopropanoate <=> Pyruvate + beta-Alanine (R00907, EC 2.6.1.18). Catalysed by beta-alanine--pyruvate transaminase: T8K17_21730.
* beta-Alanine => Pantothenate. ATP + (R)-Pantoate + beta-Alanine <=> AMP + Diphosphate + Pantothenate (R02473, EC 6.3.2.1). Catalysed by pantoate--beta-alanine ligase: T8K17_01315, panC (T8K17_10625).
* Malonyl-CoA => Acetyl-CoA. Malonyl-CoA <=> Acetyl-CoA + CO2 (R00233, EC 4.1.1.9). Catalysed by malonyl-CoA decarboxylase: T8K17_18980.
* 3-Aminopropanal => beta-Alanine. 3-Aminopropanal + NAD+ + H2O <=> beta-Alanine + NADH + H+ (R00904, EC 1.2.1.3). Catalysed by aldehyde dehydrogenase (NAD+): T8K17_07250, T8K17_17595.
* 4-Aminobutyraldehyde => 4-Aminobutanoate. 4-Aminobutyraldehyde + NAD+ + H2O <=> 4-Aminobutanoate + NADH + H+ (R02549, EC 1.2.1.3). Catalysed by aldehyde dehydrogenase (NAD+): T8K17_07250, T8K17_17595.

Modules complete in this genome:
* Pyrimidine degradation, uracil => beta-alanine, thymine => 3-aminoisobutanoate (M00046)
